A KEGG organism pathway
Organism: Echinicola strongylocentroti (Prokaryotes > Bacteria > Bacteroidota > Echinicola)
Derived from the reference map by orthology, which does not show that the pathway is active here.

[Reaction sequence 1]
Step 1: L-Ornithine <=> L-Glutamate 5-semialdehyde. L-Ornithine + 2-Oxoglutarate <=> L-Glutamate 5-semialdehyde + L-Glutamate (R00667, EC 2.6.1.13). Catalysed by ornithine--oxo-acid transaminase: rocD (DN752_09230).
Step 2: L-Glutamate 5-semialdehyde <=> (S)-1-Pyrroline-5-carboxylate. L-Glutamate 5-semialdehyde <=> (S)-1-Pyrroline-5-carboxylate + H2O (R03314). Non-enzymatic.
Step 3: (S)-1-Pyrroline-5-carboxylate <=> L-Proline. L-Proline + NAD+ <=> (S)-1-Pyrroline-5-carboxylate + NADH + H+ (R01248, EC 1.5.1.2). Catalysed by pyrroline-5-carboxylate reductase: proC (DN752_18395), DN752_19255. Alternatively: L-Proline + NADP+ <=> (S)-1-Pyrroline-5-carboxylate + NADPH + H+ (R01251, EC 1.5.1.2). Catalysed by pyrroline-5-carboxylate reductase: proC, DN752_19255.
Step 4: L-Proline => (S)-1-Pyrroline-5-carboxylate. L-Proline + Quinone <=> (S)-1-Pyrroline-5-carboxylate + Hydroquinone (R01253, EC 1.5.5.2). Catalysed by proline dehydrogenase: DN752_07145.

[Reaction sequence 2]
Step 1: L-Glutamate => L-Glutamyl 5-phosphate. ATP + L-Glutamate <=> ADP + L-Glutamyl 5-phosphate (R00239, EC 2.7.2.11). Catalysed by glutamate 5-kinase: proB (DN752_03805), proB (DN752_19250).
Step 2: L-Glutamyl 5-phosphate => L-Glutamate 5-semialdehyde. L-Glutamate 5-semialdehyde + Orthophosphate + NADP+ <=> L-Glutamyl 5-phosphate + NADPH + H+ (R03313, EC 1.2.1.41). Catalysed by glutamate-5-semialdehyde dehydrogenase: DN752_19245.
Step 3: L-Glutamate 5-semialdehyde <=> (S)-1-Pyrroline-5-carboxylate. L-Glutamate 5-semialdehyde <=> (S)-1-Pyrroline-5-carboxylate + H2O (R03314). Non-enzymatic.
Step 4: (S)-1-Pyrroline-5-carboxylate <=> L-Proline. Reaction R01251 (proC, DN752_19255), as in step 3 of reaction sequence 1.

[Reaction sequence 3 (genes listed for only part of it)]
Step 1: L-Arginine => Agmatine. L-Arginine <=> Agmatine + CO2 (R00566, EC 4.1.1.19). Catalysed by arginine decarboxylase: DN752_18365.
Step 2: Agmatine => Putrescine. Agmatine + H2O <=> Putrescine + Urea (R01157, EC 3.5.3.11). Catalysed by agmatinase: DN752_23805.
Step 3: New starting compound: S-Adenosyl-L-methionine => S-Adenosylmethioninamine. Reaction R00178. No gene is listed for this step.
Step 4: S-Adenosylmethioninamine + Putrescine => Spermidine. Reaction R01920. No gene is listed for this step.

[Further reactions]
* N4-Acetylaminobutanal => 4-Acetamidobutanoate. N4-Acetylaminobutanal + NAD+ + H2O <=> 4-Acetamidobutanoate + NADH + H+ (R05050, EC 1.2.1.3). Catalysed by aldehyde dehydrogenase (NAD+): DN752_13460.
* L-Glutamate 5-semialdehyde => L-Glutamate. L-Glutamate 5-semialdehyde + NADP+ + H2O <=> L-Glutamate + NADPH + H+ (R13148, EC 1.2.1.88). Catalysed by 1-pyrroline-5-carboxylate dehydrogenase: pruA (DN752_12390).
* L-Arginine => L-Ornithine. L-Arginine + H2O <=> L-Ornithine + Urea (R00551, EC 3.5.3.1). Catalysed by arginase: DN752_18330.
* 4-Aminobutyraldehyde => 4-Aminobutanoate. 4-Aminobutyraldehyde + NADP+ + H2O <=> 4-Aminobutanoate + NADPH + H+ (R01986, EC 1.2.1.3). Catalysed by aldehyde dehydrogenase (NAD+): DN752_13460.
* 4-Aminobutyraldehyde => 4-Aminobutanoate. 4-Aminobutyraldehyde + NAD+ + H2O <=> 4-Aminobutanoate + NADH + H+ (R02549, EC 1.2.1.3). Catalysed by aldehyde dehydrogenase (NAD+): DN752_13460.
* Creatinine <=> Creatine. Creatinine + H2O <=> Creatine (R01884, EC 3.5.2.10). Catalysed by creatinine amidohydrolase: DN752_04795, DN752_17425.
* Creatinine => N-Methylhydantoin. Creatinine + H2O <=> N-Methylhydantoin + Ammonia (R02922, EC 3.5.4.21). Catalysed by cytosine/creatinine deaminase: DN752_20530.
* L-Glutamate 5-semialdehyde => L-Glutamate. L-Glutamate 5-semialdehyde + NAD+ + H2O <=> L-Glutamate + NADH + H+ (R00245, EC 1.2.1.88). Catalysed by 1-pyrroline-5-carboxylate dehydrogenase: pruA.
* (S)-1-Pyrroline-5-carboxylate => L-Glutamate. (S)-1-Pyrroline-5-carboxylate + NAD+ + 2 H2O <=> L-Glutamate + NADH + H+ (R00707, EC 1.2.1.88). Catalysed by 1-pyrroline-5-carboxylate dehydrogenase: pruA.
* L-1-Pyrroline-3-hydroxy-5-carboxylate => Hydroxyproline. Hydroxyproline + NAD+ <=> L-1-Pyrroline-3-hydroxy-5-carboxylate + NADH + H+ (R03291, EC 1.5.1.2). Catalysed by pyrroline-5-carboxylate reductase: proC, DN752_19255.
* L-1-Pyrroline-3-hydroxy-5-carboxylate => Hydroxyproline. Hydroxyproline + NADP+ <=> L-1-Pyrroline-3-hydroxy-5-carboxylate + NADPH + H+ (R03293, EC 1.5.1.2). Catalysed by pyrroline-5-carboxylate reductase: proC, DN752_19255.
* L-4-Hydroxyglutamate semialdehyde => L-erythro-4-Hydroxyglutamate. L-erythro-4-Hydroxyglutamate + NADH + H+ <=> L-4-Hydroxyglutamate semialdehyde + NAD+ + H2O (R05051, EC 1.2.1.88). Catalysed by 1-pyrroline-5-carboxylate dehydrogenase: pruA.
* L-erythro-4-Hydroxyglutamate => (4R)-4-Hydroxy-2-oxoglutarate. L-erythro-4-Hydroxyglutamate + 2-Oxoglutarate <=> (4R)-4-Hydroxy-2-oxoglutarate + L-Glutamate (R05052, EC 2.6.1.1). Catalysed by aspartate aminotransferase: DN752_09715.
* L-1-Pyrroline-3-hydroxy-5-carboxylate => L-erythro-4-Hydroxyglutamate. L-1-Pyrroline-3-hydroxy-5-carboxylate + NAD+ + 2 H2O <=> L-erythro-4-Hydroxyglutamate + NADH + H+ (R04444, EC 1.2.1.88). Catalysed by 1-pyrroline-5-carboxylate dehydrogenase: pruA.
* L-1-Pyrroline-3-hydroxy-5-carboxylate => L-erythro-4-Hydroxyglutamate. L-1-Pyrroline-3-hydroxy-5-carboxylate + NADP+ + 2 H2O <=> L-erythro-4-Hydroxyglutamate + NADPH + H+ (R04445, EC 1.2.1.88). Catalysed by 1-pyrroline-5-carboxylate dehydrogenase: pruA.
* D-Proline => 1-Pyrroline-2-carboxylate. D-Proline + Oxygen <=> 1-Pyrroline-2-carboxylate + Hydrogen peroxide (R02894, EC 1.4.3.3). Catalysed by D-amino-acid oxidase: DN752_15970.

The pathway described above: Arginine and proline metabolism - Echinicola strongylocentroti
KEGG pathway est00330
Class: Metabolism > Amino acid metabolism

[Modules complete in this genome]
* Proline biosynthesis, glutamate => proline (M00015)
* Proline degradation, proline => glutamate (M00970)
* Proline metabolism (M00972)
